Organism: Bremerella volcania. Proteins placed by automatic annotation (unreviewed entries).

Sub-pathway: L-serine from 3-phospho-D-glycerate
Step 1 of 3: phosphoglycerate dehydrogenase (EC 1.1.1.95); 2-oxoglutarate reductase (EC 1.1.1.399). Genes: serA_1 (Pan97_10790, A0A518C4C9)
  (2R)-3-phosphoglycerate + NAD(+) = 3-phosphooxypyruvate + NADH + H(+) [RHEA:12641]
  (R)-2-hydroxyglutarate + NAD(+) = 2-oxoglutarate + NADH + H(+) [RHEA:49612]
Step 2 of 3: phosphoserine transaminase (EC 2.6.1.52). Genes: serC (Pan97_10800, A0A518C4D1)
  O-phospho-L-serine + 2-oxoglutarate = 3-phosphooxypyruvate + L-glutamate [RHEA:14329]
  4-(phosphooxy)-L-threonine + 2-oxoglutarate = (R)-3-hydroxy-2-oxo-4-phosphooxybutanoate + L-glutamate [RHEA:16573]

Pathway: L-serine biosynthesis (amino-acid biosynthesis) in Bremerella volcania.
